PHAs Metabolism in Rhodoferax ferrireducens T118 DSM 15236
Subsystem of EMBL GEMs Rhodoferax ferrireducens T118 DSM 15236, a genome-scale metabolic model of Rhodoferax ferrireducens T118 DSM 15236. It holds 24 reactions and 3 genes.
The model file names no subsystems; reactions are grouped by the subsystem or pathway that their identifiers have in BiGG, VMH, KEGG or MetaCyc, so a group may be only a fragment of its pathway.

1. 3 Hydroxyacyl ACPCoA Transacylase
   (R)-3-Hydroxydecanoyl-[acyl-carrier protein] + Coenzyme A ⇌ Acyl carrier protein + (R)-Hydroxydecanoyl-CoA  (cytosol)

2. 3 Hydroxyacyl ACPCoA Transacylase
   (R)-3-Hydroxydodecanoyl-[acyl-carrier protein] + Coenzyme A ⇌ Acyl carrier protein + (R)-3-Hydroxydodecanoyl-CoA  (cytosol)

3. 3 Hydroxyacyl ACPCoA Transacylase
   (R)-3-Hydroxytetradecanoyl-[acyl-carrier protein] + Coenzyme A ⇌ Acyl carrier protein + (R)-3-hydroxytetradecanoyl-coa  (cytosol)

4. 3 Hydroxyacyl ACPCoA Transacylase
   (R)-3-Hydroxyhexanoyl-[acyl-carrier protein] + Coenzyme A ⇌ Acyl carrier protein + (R)-Hydroxyhexanoyl-CoA  (cytosol)

5. 3 Hydroxyacyl ACPCoA Transacylase
   (R)-3-Hydroxyoctanoyl-[acyl-carrier protein] + Coenzyme A ⇌ Acyl carrier protein + (R)-Hydroxyoctanoyl-CoA  (cytosol)

6. PHAPC80
   (R)-Hydroxyoctanoyl-CoA + Medium-chain length Polyhydroxyalkanoate growing. → Coenzyme A + C8:0-Medium-chain length Polyhydroxyalkanoate.  (cytosol)
   Genes: WP_011464847.1

7. DPHAPC80
   Coenzyme A + C8:0-Medium-chain length Polyhydroxyalkanoate. → (R)-Hydroxyoctanoyl-CoA + Medium-chain length Polyhydroxyalkanoate growing.  (cytosol)
   Genes: WP_011464981.1

8. 3R  3 Hydroxyacyl CoANADP oxidoreductase, EC 1.1.1.36
   3-Oxooctanoyl-CoA + H+ + Nicotinamide adenine dinucleotide phosphate - reduced ⇌ Nicotinamide adenine dinucleotide phosphate + (R)-Hydroxyoctanoyl-CoA  (cytosol)
   Genes: WP_011464029.1

9. PHAPC100
   (R)-Hydroxydecanoyl-CoA + Medium-chain length Polyhydroxyalkanoate growing. → Coenzyme A + C10:0-Medium-chain length Polyhydroxyalkanoate.  (cytosol)
   Genes: WP_011464847.1

10. DPHAPC100
   Coenzyme A + C10:0-Medium-chain length Polyhydroxyalkanoate. → (R)-Hydroxydecanoyl-CoA + Medium-chain length Polyhydroxyalkanoate growing.  (cytosol)
   Genes: WP_011464981.1

11. 3R  3 Hydroxyacyl CoANADP oxidoreductase, EC 1.1.1.36
   3-Oxodecanoyl-CoA + H+ + Nicotinamide adenine dinucleotide phosphate - reduced ⇌ Nicotinamide adenine dinucleotide phosphate + (R)-Hydroxydecanoyl-CoA  (cytosol)
   Genes: WP_011464029.1

12. PHAPC120
   (R)-3-Hydroxydodecanoyl-CoA + Medium-chain length Polyhydroxyalkanoate growing. → Coenzyme A + C12:0-Medium-chain length Polyhydroxyalkanoate.  (cytosol)
   Genes: WP_011464847.1

13. DPHAPC120
   Coenzyme A + C12:0-Medium-chain length Polyhydroxyalkanoate. → (R)-3-Hydroxydodecanoyl-CoA + Medium-chain length Polyhydroxyalkanoate growing.  (cytosol)
   Genes: WP_011464981.1

14. R  Hydroxyacyl CoANADP oxidoreductase
   3-Oxododecanoyl-CoA + H+ + Nicotinamide adenine dinucleotide phosphate - reduced ⇌ Nicotinamide adenine dinucleotide phosphate + (R)-3-Hydroxydodecanoyl-CoA  (cytosol)
   Genes: WP_011464029.1

15. PHAPC121
   (R)-Hydroxydodecanoyl-5-en-CoA + Medium-chain length Polyhydroxyalkanoate growing. → Coenzyme A + C12:1-Medium-chain length Polyhydroxyalkanoate.  (cytosol)
   Genes: WP_011464847.1

16. DPHAPC121
   Coenzyme A + C12:1-Medium-chain length Polyhydroxyalkanoate. → (R)-Hydroxydodecanoyl-5-en-CoA + Medium-chain length Polyhydroxyalkanoate growing.  (cytosol)
   Genes: WP_011464981.1

17. PHAPC140
   (R)-3-hydroxytetradecanoyl-coa + Medium-chain length Polyhydroxyalkanoate growing. → Coenzyme A + C14:0-Medium-chain length Polyhydroxyalkanoate.  (cytosol)
   Genes: WP_011464847.1

18. DPHAPC140
   Coenzyme A + C14:0-Medium-chain length Polyhydroxyalkanoate. → (R)-3-hydroxytetradecanoyl-coa + Medium-chain length Polyhydroxyalkanoate growing.  (cytosol)
   Genes: WP_011464981.1

19. 3R  3 Hydroxyacyl CoANADP oxidoreductase, EC 1.1.1.36
   3-Oxotetradecanoyl-CoA + H+ + Nicotinamide adenine dinucleotide phosphate - reduced ⇌ Nicotinamide adenine dinucleotide phosphate + (R)-3-hydroxytetradecanoyl-coa  (cytosol)
   Genes: WP_011464029.1

20. PHAPC141
   (R)-3-hydroxy-cis-myristol-7-eoyl-CoA + Medium-chain length Polyhydroxyalkanoate growing. → Coenzyme A + C14:1-Medium-chain length Polyhydroxyalkanoate.  (cytosol)
   Genes: WP_011464847.1

21. DPHAPC141
   Coenzyme A + C14:1-Medium-chain length Polyhydroxyalkanoate. → (R)-3-hydroxy-cis-myristol-7-eoyl-CoA + Medium-chain length Polyhydroxyalkanoate growing.  (cytosol)
   Genes: WP_011464981.1

22. PHAPC60
   (R)-Hydroxyhexanoyl-CoA + Medium-chain length Polyhydroxyalkanoate growing. → Coenzyme A + C6:0-Medium-chain length Polyhydroxyalkanoate  (cytosol)
   Genes: WP_011464847.1

23. DPHAPC60
   Coenzyme A + C6:0-Medium-chain length Polyhydroxyalkanoate → (R)-Hydroxyhexanoyl-CoA + Medium-chain length Polyhydroxyalkanoate growing.  (cytosol)
   Genes: WP_011464981.1

24. 3R  3 Hydroxyacyl CoANADP oxidoreductase, EC 1.1.1.36
   3-Oxohexanoyl-CoA + H+ + Nicotinamide adenine dinucleotide phosphate - reduced ⇌ Nicotinamide adenine dinucleotide phosphate + (R)-Hydroxyhexanoyl-CoA  (cytosol)
   Genes: WP_011464029.1

Genes: WP_011464981.1, WP_011464847.1, WP_011464029.1